Phenylalanine metabolism - Salvia hispanica (chia)
KEGG pathway shis00360
Organism: Salvia hispanica (chia) (Eukaryotes > Plants > Eudicots > Mint family)
Derived from the reference map by orthology, which does not show that the pathway is active here.
Class: Metabolism > Amino acid metabolism

Reactions
  5-Carboxy-2-pentenoyl-CoA => (3S)-3-Hydroxyadipyl-CoA. 5-Carboxy-2-pentenoyl-CoA + H2O <=> (3S)-3-Hydroxyadipyl-CoA (R06942, EC 4.2.1.17). Catalysed by enoyl-CoA hydratase: ECHIA (125194356).
  (3S)-3-Hydroxyadipyl-CoA => 3-Oxoadipyl-CoA. (3S)-3-Hydroxyadipyl-CoA + NAD+ <=> 3-Oxoadipyl-CoA + NADH + H+ (R06941, EC 1.1.1.157). Catalysed by 3-hydroxybutyryl-CoA dehydrogenase: 125222740.
  Phenyllactate <=> Phenylpyruvate. Phenyllactate + NAD+ <=> Phenylpyruvate + NADH + H+ (R01370, EC 1.1.1.237). Catalysed by hydroxyphenylpyruvate reductase: 125190168, 125207200.
  Phenylpyruvate <=> L-Phenylalanine. L-Phenylalanine + 2-Oxoglutarate <=> Phenylpyruvate + L-Glutamate (R00694, EC 2.6.1.1, 2.6.1.5, 2.6.1.9). Catalysed by aspartate aminotransferase, chloroplastic: ASP5 (125215801); tyrosine aminotransferase: 125187248, 125187295, 125187371, 125187372, 125187373, 125187852, 125191168, 125191380, TAT7 (125193857), 125207629, 125197065; histidinol-phosphate aminotransferase: 125208678; aspartate aminotransferase, cytoplasmic: 125188572, 125197212; aspartate aminotransferase, mitochondrial: ASP1 (125196041); bifunctional aspartate aminotransferase and glutamate/aspartate-prephenate aminotransferase: AAT (125213417).
  Phenylpyruvate => 2-Hydroxyphenylacetate. Phenylpyruvate + Oxygen <=> 2-Hydroxyphenylacetate + CO2 (R01372, EC 1.13.11.27). Catalysed by 4-hydroxyphenylpyruvate dioxygenase: PDS1 (125188348).
  Phenylpyruvate <=> 2-Hydroxy-3-phenylpropenoate (R01378, EC 5.3.2.1). Catalysed by phenylpyruvate tautomerase: 125188685, 125218344.
  2-Phenylacetamide => Phenylacetic acid. 2-Phenylacetamide + H2O <=> Phenylacetic acid + Ammonia (R02540, EC 3.5.1.4). Catalysed by amidase: 125190782, AMI1 (125201130).
  L-Phenylalanine => trans-Cinnamate. L-Phenylalanine <=> trans-Cinnamate + Ammonia (R00697, EC 4.3.1.24). Catalysed by phenylalanine ammonia-lyase: 125219905, 125213447, 125204027.
  L-Phenylalanine => Phenethylamine. L-Phenylalanine <=> Phenethylamine + CO2 (R00699, EC 4.1.1.28). Catalysed by aromatic-L-amino-acid/L-tryptophan decarboxylase: 125186894, TYRDC (125217952), 125187762, 125193721.
  Phenethylamine <=> Phenylacetaldehyde. Phenethylamine + Oxygen + H2O <=> Phenylacetaldehyde + Ammonia + Hydrogen peroxide (R02613, EC 1.4.3.21). Catalysed by primary-amine oxidase: 125189149, 125187820, 125188034, 125188259, 125192234.
  L-Phenylalanine => Phenylacetaldehyde. L-Phenylalanine + Oxygen + H2O <=> Phenylacetaldehyde + CO2 + Ammonia + Hydrogen peroxide (R11918, EC 4.1.1.109). Catalysed by phenylacetaldehyde synthase: 125211518, 125212754.
  Phenyllactate <=> Phenylpyruvate. Phenyllactate + NADP+ <=> Phenylpyruvate + NADPH + H+ (R01371, EC 1.1.1.237). Catalysed by hydroxyphenylpyruvate reductase: 125190168, 125207200.
